Pentose and glucuronate interconversion in Paenibacillus pinisoli

Class: Carbohydrate metabolism. Proteins placed by automatic annotation (unreviewed entries).

Member: mannonate dehydratase (EC 4.2.1.8). Genes: uxuA (D3P09_04585, A0A3A6PNG5)
  D-mannonate = 2-dehydro-3-deoxy-D-gluconate + H2O [RHEA:20097]
